MapMan bin: Protein biosynthesis > ribosome biogenesis > large ribosomal subunit (LSU) > LSU processome > 60S ribosomal subunit cytoplasmic maturation > maturation factor (NSA2)
Species: Chara braunii
Database: MapMan bin assignment (PLAZA 5.0)
Identifier: 17.1.2.2.3.3
Parent bin: Protein biosynthesis > ribosome biogenesis > large ribosomal subunit (LSU) > LSU processome > 60S ribosomal subunit cytoplasmic maturation

Genes assigned to this bin (1):
- CBR_g12036
